A KEGG organism pathway
Organism: Phanerochaete carnosa (Eukaryotes > Fungi > Basidiomycetes > Agaricomycetes)
Derived from the reference map by orthology, which does not show that the pathway is active here.

Reactions:
- GM2 => GM3. GM2 + H2O <=> GM3 + N-Acetyl-D-galactosamine (R06004, EC 3.2.1.52). Catalysed by hexosaminidase: PHACADRAFT_265478, PHACADRAFT_131613, PHACADRAFT_173171.

Other genes on the map:
- PHACADRAFT_246782: hypothetical protein [K03372; EC 2.3.1.-]

The pathway described above: Glycosphingolipid biosynthesis - ganglio series - Phanerochaete carnosa
KEGG pathway pco00604
Class: Metabolism > Glycan biosynthesis and metabolism
